RNA processing > RNA surveillance > exosome complex > EXO9 core complex > component RRP40
Vanilla planifolia, MapMan bin assignment (PLAZA 5.0)

Identifier: 16.4.1.1.1
Parent bin: RNA processing > RNA surveillance > exosome complex > EXO9 core complex

Genes assigned to this bin (1):
- HPP92_005895
